Pathway: Terpenoid backbone biosynthesis - Nocardioidaceae bacterium TYQ2
KEGG pathway nbt00900
Organism: Nocardioidaceae bacterium TYQ2 (Prokaryotes > Bacteria > Actinomycetota > unclassified Nocardioidaceae)
The steps and any description are KEGG's general ones. This genome's genes are matched to them by orthology.
Class: Metabolism > Metabolism of terpenoids and polyketides

C5 isoprenoid biosynthesis, non-mevalonate pathway (module M00096, partly present)
1. D-Glyceraldehyde 3-phosphate + Pyruvate <=> 1-Deoxy-D-xylulose 5-phosphate. Pyruvate + D-Glyceraldehyde 3-phosphate <=> 1-Deoxy-D-xylulose 5-phosphate + CO2 (R05636, EC 2.2.1.7). Catalysed by 1-deoxy-D-xylulose-5-phosphate synthase: dxs (KLP28_15255).
2. 1-Deoxy-D-xylulose 5-phosphate => 2-C-Methyl-D-erythritol 4-phosphate. 2-C-Methyl-D-erythritol 4-phosphate + NADP+ <=> 1-Deoxy-D-xylulose 5-phosphate + NADPH + H+ (R05688, EC 1.1.1.267). Catalysed by 1-deoxy-D-xylulose-5-phosphate reductoisomerase: KLP28_00960.
3. 2-C-Methyl-D-erythritol 4-phosphate => 4-(Cytidine 5'-diphospho)-2-C-methyl-D-erythritol. 2-C-Methyl-D-erythritol 4-phosphate + CTP <=> 4-(Cytidine 5'-diphospho)-2-C-methyl-D-erythritol + Diphosphate (R05633, EC 2.7.7.60). Catalysed by 2-C-methyl-D-erythritol 4-phosphate cytidylyltransferase: KLP28_09770.
4. 4-(Cytidine 5'-diphospho)-2-C-methyl-D-erythritol => 2-Phospho-4-(cytidine 5'-diphospho)-2-C-methyl-D-erythritol. 4-(Cytidine 5'-diphospho)-2-C-methyl-D-erythritol + ATP <=> 2-Phospho-4-(cytidine 5'-diphospho)-2-C-methyl-D-erythritol + ADP (R05634, EC 2.7.1.148). Catalysed by 4-diphosphocytidyl-2-C-methyl-D-erythritol kinase: KLP28_11460.
5. 2-Phospho-4-(cytidine 5'-diphospho)-2-C-methyl-D-erythritol => 2-C-Methyl-D-erythritol 2,4-cyclodiphosphate. 2-Phospho-4-(cytidine 5'-diphospho)-2-C-methyl-D-erythritol <=> 2-C-Methyl-D-erythritol 2,4-cyclodiphosphate + CMP (R05637, EC 4.6.1.12). Catalysed by 2-C-methyl-D-erythritol 2,4-cyclodiphosphate synthase: ispF (KLP28_09785).
6. 2-C-Methyl-D-erythritol 2,4-cyclodiphosphate => 1-Hydroxy-2-methyl-2-butenyl 4-diphosphate. 2-C-Methyl-D-erythritol 2,4-cyclodiphosphate + 2 Reduced ferredoxin <=> 1-Hydroxy-2-methyl-2-butenyl 4-diphosphate + H2O + 2 Oxidized ferredoxin (R08689, EC 1.17.7.1). Catalysed by (E)-4-hydroxy-3-methylbut-2-enyl-diphosphate synthase: ispG (KLP28_00950). Alternatively: 1-Hydroxy-2-methyl-2-butenyl 4-diphosphate + H2O + Oxidized flavodoxin <=> 2-C-Methyl-D-erythritol 2,4-cyclodiphosphate + Reduced flavodoxin (R10859, EC 1.17.7.3). Catalysed by (E)-4-hydroxy-3-methylbut-2-enyl-diphosphate synthase: ispG.
7. 1-Hydroxy-2-methyl-2-butenyl 4-diphosphate => Isopentenyl diphosphate. 1-Hydroxy-2-methyl-2-butenyl 4-diphosphate + 2 Reduced ferredoxin + 2 H+ <=> Isopentenyl diphosphate + 2 Oxidized ferredoxin + H2O (R05884, EC 1.17.7.4). Catalysed by 4-hydroxy-3-methylbut-2-en-1-yl diphosphate reductase: KLP28_12025.
8. Isopentenyl diphosphate <=> Dimethylallyl diphosphate. Reaction R01123. No gene is listed for this step.

C10-C20 isoprenoid biosynthesis, bacteria (module M00364, partly present)
1. Dimethylallyl diphosphate + Isopentenyl diphosphate => Geranyl diphosphate. Dimethylallyl diphosphate + Isopentenyl diphosphate <=> Diphosphate + Geranyl diphosphate (R01658, EC 2.5.1.1). Catalysed by geranylgeranyl diphosphate synthase, type I: KLP28_02330, KLP28_13265.
2. Geranyl diphosphate + Isopentenyl diphosphate => trans,trans-Farnesyl diphosphate. Geranyl diphosphate + Isopentenyl diphosphate <=> Diphosphate + trans,trans-Farnesyl diphosphate (R02003, EC 2.5.1.10). Catalysed by geranylgeranyl diphosphate synthase, type I: KLP28_02330, KLP28_13265.
3. trans,trans-Farnesyl diphosphate + Isopentenyl diphosphate => Geranylgeranyl diphosphate. trans,trans-Farnesyl diphosphate + Isopentenyl diphosphate <=> Diphosphate + Geranylgeranyl diphosphate (R02061, EC 2.5.1.29). Catalysed by geranylgeranyl diphosphate synthase, type I: KLP28_02330, KLP28_13265.

Further reactions
Acetyl-CoA <=> Acetoacetyl-CoA. 2 Acetyl-CoA <=> CoA + Acetoacetyl-CoA (R00238, EC 2.3.1.9). Catalysed by acetyl-CoA C-acetyltransferase: KLP28_03980, KLP28_06195, KLP28_13340, KLP28_14840, KLP28_15290.
Geranyl diphosphate + Isopentenyl diphosphate => 2-cis,6-trans-Farnesyl diphosphate. Geranyl diphosphate + Isopentenyl diphosphate <=> 2-cis,6-trans-Farnesyl diphosphate + Diphosphate (R08528, EC 2.5.1.68). Catalysed by short-chain Z-isoprenyl diphosphate synthase: KLP28_11830.
1-Hydroxy-2-methyl-2-butenyl 4-diphosphate => Dimethylallyl diphosphate. Dimethylallyl diphosphate + 2 Oxidized ferredoxin + H2O <=> 1-Hydroxy-2-methyl-2-butenyl 4-diphosphate + 2 Reduced ferredoxin + 2 H+ (R08210, EC 1.17.7.4). Catalysed by 4-hydroxy-3-methylbut-2-en-1-yl diphosphate reductase: KLP28_12025.
trans,trans-Farnesyl diphosphate => di-trans,poly-cis-Undecaprenyl diphosphate. trans,trans-Farnesyl diphosphate + 8 Isopentenyl diphosphate <=> di-trans,poly-cis-Undecaprenyl diphosphate + 8 Diphosphate (R06447, EC 2.5.1.31). Catalysed by undecaprenyl diphosphate synthase: KLP28_03430.
